Nitrogen metabolism - Bacteroides caccae
KEGG pathway bcac00910
Organism: Bacteroides caccae (Prokaryotes > Bacteria > Bacteroidota > Bacteroides)
The steps and any description are KEGG's general ones. This genome's genes are matched to them by orthology.
Class: Metabolism > Energy metabolism

The biological process of the nitrogen cycle is a complex interplay among different microorganisms catalyzing different reactions, where nitrogen is found in various oxidation states ranging from +5 in nitrate to -3 in ammonia. The core nitrogen cycle involves four reduction pathways and two oxidation pathways. Nitrogen fixation is the process of reducing atmospheric molecular nitrogen to ammonia, a biologically useful reduced form incorporated into amino acids and other vital compounds. The ability of fixing atmospheric nitrogen by the nitrogenase enzyme complex is present in restricted prokaryotes (diazotrophs). The other reduction pathways are assimilatory nitrate reduction and dissimilatory nitrate reduction both for conversion to ammonia, and denitrification. Denitrification is a respiration in which nitrate or nitrite is reduced as a terminal electron acceptor under low oxygen or anoxic conditions, producing gaseous nitrogen compounds (N2, NO and N2O) to the atmosphere. The two oxidation pathways are nitrification and anaerobic ammonium oxidation (anammox). Nitrification is the oxidation of ammonia (NH3) with oxygen into nitrite followed by the oxidation of nitrite into nitrate. The first step is performed by ammonia-oxidizing microorganisms (e.g., Nitrosomonas and Nitrosococcus) and the second step by nitrite-oxidizing microorganisms (e.g., Nitrobacter). Anammox is a biochemical process of oxidizing ammonium (NH4+) into dinitrogen gas (N2) using nitrite as an electron acceptor. It occurs in the anammoxosome, a membrane bound compartment inside the cytoplasm, of anammox bacteria (e.g., Planctomycetes).

Reactions:
- Nitrite => Ammonia. Ammonia + 2 H2O + 6 Ferricytochrome c <=> Nitrite + 6 Ferrocytochrome c + 6 H+ (R05712, EC 1.7.2.2). Catalysed by nitrite reductase (cytochrome c-552): CGC64_15415; cytochrome c nitrite reductase small subunit: nrfH (CGC64_15420).
- Ammonia => L-Glutamine. ATP + L-Glutamate + Ammonia <=> ADP + Orthophosphate + L-Glutamine (R00253, EC 6.3.1.2). Catalysed by glutamine synthetase: CGC64_14340, CGC64_07995, CGC64_13255.
- L-Glutamate <=> Ammonia. L-Glutamate + NADP+ + H2O <=> 2-Oxoglutarate + Ammonia + NADPH + H+ (R00248, EC 1.4.1.13, 1.4.1.4). Catalysed by glutamate dehydrogenase (NADP+): CGC64_17700, CGC64_17745; glutamate synthase (NADPH) large chain: CGC64_14295; glutamate synthase (NADPH) small chain: gltA (CGC64_07765), CGC64_14300.
- L-Glutamine => L-Glutamate. 2 L-Glutamate + NADP+ <=> L-Glutamine + 2-Oxoglutarate + NADPH + H+ (R00114, EC 1.4.1.13). Catalysed by glutamate synthase (NADPH) large chain: CGC64_14295; glutamate synthase (NADPH) small chain: gltA, CGC64_14300.
- CO2 => HCO3-. HCO3- + H+ <=> CO2 + H2O (R10092, EC 4.2.1.1). Catalysed by carbonic anhydrase: CGC64_16640.
- Hydroxylamine => Ammonia. Ammonia + NAD+ + H2O <=> Hydroxylamine + NADH + H+ (R00143, EC 1.7.99.1). Catalysed by hydroxylamine reductase: CGC64_12495.
